Pathway: O-Antigen nucleotide sugar biosynthesis - Anaerotruncus colihominis
KEGG pathway acol00541
Organism: Anaerotruncus colihominis (Prokaryotes > Bacteria > Clostridia > Anaerotruncus)
Genes are placed on KEGG's reference pathway by orthology. The organism may not use every step.
Class: Metabolism > Glycan biosynthesis and metabolism

## dTDP-L-Rha biosynthesis, Glc-1P => dTDP-L-Rha (module M00793, complete in this genome)
1. D-Glucose 1-phosphate => dTDP-glucose. dTTP + D-Glucose 1-phosphate <=> Diphosphate + dTDP-glucose (R02328, EC 2.7.7.24). Catalysed by glucose-1-phosphate thymidylyltransferase: rfbA (K5I23_07070).
2. dTDP-glucose => dTDP-4-oxo-6-deoxy-D-glucose. dTDP-glucose <=> dTDP-4-oxo-6-deoxy-D-glucose + H2O (R06513, EC 4.2.1.46). Catalysed by dTDP-glucose 4,6-dehydratase: rfbB (K5I23_07080).
3. dTDP-4-oxo-6-deoxy-D-glucose <=> dTDP-4-dehydro-beta-L-rhamnose (R06514, EC 5.1.3.13). Catalysed by dTDP-4-dehydrorhamnose 3,5-epimerase: rfbC (K5I23_07075).
4. dTDP-4-dehydro-beta-L-rhamnose => dTDP-L-rhamnose. dTDP-L-rhamnose + NADP+ <=> dTDP-4-dehydro-beta-L-rhamnose + NADPH + H+ (R02777, EC 1.1.1.133). Catalysed by dTDP-4-dehydrorhamnose reductase: rfbD (K5I23_07090).

## CDP-Abe biosynthesis, Glc-1P => CDP-Abe (module M01030, partly present)
1. D-Glucose 1-phosphate <=> CDP-glucose. CTP + D-Glucose 1-phosphate <=> Diphosphate + CDP-glucose (R00956, EC 2.7.7.33). Catalysed by glucose-1-phosphate cytidylyltransferase: rfbF (K5I23_01110).
2. CDP-glucose => CDP-4-dehydro-6-deoxy-D-glucose. CDP-glucose <=> CDP-4-dehydro-6-deoxy-D-glucose + H2O (R02426, EC 4.2.1.45). Catalysed by CDP-glucose 4,6-dehydratase: rfbG (K5I23_01095).
3. CDP-4-dehydro-6-deoxy-D-glucose => CDP-4-dehydro-3,6-dideoxy-D-glucose. Reaction R03391 or R03392. No gene is listed for this step.
4. CDP-4-dehydro-3,6-dideoxy-D-glucose => CDP-abequose. Reaction R08711. No gene is listed for this step.

## Further reactions
D-Glucose 1-phosphate <=> UDP-glucose. UTP + D-Glucose 1-phosphate <=> Diphosphate + UDP-glucose (R00289, EC 2.7.7.9). Catalysed by UTP--glucose-1-phosphate uridylyltransferase: galU (K5I23_12375).
N-Acetyl-alpha-D-glucosamine 1-phosphate => UDP-N-acetyl-alpha-D-glucosamine. UTP + N-Acetyl-alpha-D-glucosamine 1-phosphate <=> Diphosphate + UDP-N-acetyl-alpha-D-glucosamine (R00416, EC 2.7.7.23). Catalysed by bifunctional UDP-N-acetylglucosamine pyrophosphorylase / glucosamine-1-phosphate N-acetyltransferase: glmU (K5I23_09010).

## Other genes on the map
galE (K5I23_04170): UDP-glucose 4-epimerase GalE [K01784; EC 5.1.3.2]
glf (K5I23_14300): UDP-galactopyranose mutase [K01854; EC 5.4.99.9]
glf (K5I23_01075): UDP-galactopyranose mutase [K01854; EC 5.4.99.9]
glf (K5I23_04000): UDP-galactopyranose mutase [K01854; EC 5.4.99.9]
K5I23_08785: class I mannose-6-phosphate isomerase [K01809; EC 5.3.1.8]

## Modules complete in this genome
dTDP-L-Rha biosynthesis, Glc-1P => dTDP-L-Rha (M00793)
